Target: Lrrc51
Organism: Mus musculus (translated from human by orthology)
Evidence: text mining, prediction, high-throughput screens or automatic expansion of pathway diagrams; not curated as such by hand
Identifier: Q9DAK8
Protein name: Leucine-rich repeat-containing protein 51

Text-mined or predicted regulation:
1. E2f4 (Transcription factor E2F4) regulates transcription of Lrrc51 [HTRIdb, PAZAR, DoRothEA confidence D; PMID 17531812]
2. Transcription factors without a cited paper, each regulates transcription of Lrrc51: Ctcf, Ets1, Fos, Tfap2c [PAZAR, DoRothEA confidence D]; Foxa1 [JASPAR, PAZAR, DoRothEA confidence C]; Nfya [ReMap, DoRothEA confidence D]; Rfx5 [ENCODE-proximal]